L-leucine biosynthesis in Marinospirillum alkaliphilum DSM 21637

Class: Amino-acid biosynthesis. Proteins placed by automatic annotation (unreviewed entries).

Sub-pathway: L-leucine from 3-methyl-2-oxobutanoate
Step 1 of 4: 2-isopropylmalate synthase (EC 2.3.3.13). Genes: leuA (SAMN02745752_02261, A0A1K1YHW7), leuA (SAMN02745752_02571, A0A1K1Z730)
  3-methyl-2-oxobutanoate + acetyl-CoA + H2O = (2S)-2-isopropylmalate + CoA + H(+) [RHEA:21524]
Step 2 of 4: 3-isopropylmalate dehydratase (EC 4.2.1.33). Genes: leuD (SAMN02745752_01705, A0A1K1X443), leuC (SAMN02745752_01706, A0A1K1X492)
  (2R,3S)-3-isopropylmalate = (2S)-2-isopropylmalate [RHEA:32287]
Step 3 of 4: 3-isopropylmalate dehydrogenase (EC 1.1.1.85). Genes: leuB (SAMN02745752_01704, A0A1K1X4E4)
  (2R,3S)-3-isopropylmalate + NAD(+) = 4-methyl-2-oxopentanoate + CO2 + NADH [RHEA:32271]
Step 4 of 4: branched-chain-amino-acid transaminase (EC 2.6.1.42). Genes: SAMN02745752_00533 (A0A1K1UAZ1)
  L-isoleucine + 2-oxoglutarate = (S)-3-methyl-2-oxopentanoate + L-glutamate [RHEA:24801]
  L-valine + 2-oxoglutarate = 3-methyl-2-oxobutanoate + L-glutamate [RHEA:24813]
  L-leucine + 2-oxoglutarate = 4-methyl-2-oxopentanoate + L-glutamate [RHEA:18321]
